Glutamate metabolism in Anaerococcus tetradius ATCC 35098
Subsystem of AGORA2 Anaerococcus tetradius ATCC 35098, a genome-scale metabolic model of Anaerococcus tetradius ATCC 35098, version 2.01. It holds 5 reactions and 7 genes.

1. glutamate racemase, EC 5.1.1.3
   D-Glutamate <-> L-glutamate  (cytosol)
   Genes: HMPREF0077_RS06540
   MetaNetX MNXR31606

2. Glutamine Synthetase, EC 6.3.1.2
   ATP + L-glutamate + Ammonium -> ADP + L-glutamine + H+ + phosphate  (cytosol)
   Genes: HMPREF0077_RS04770
   Rhea 16172; KEGG R00253; MetaNetX MNXR100024

3. glutaminase, EC 1.4.1.13, 1.4.7.1, 3.5.1.2, 3.5.1.38, 4.3.3.6, 6.3.4.2, 6.3.5.2, 6.3.5.4, 6.3.5.5
   L-glutamine + H2O -> L-glutamate + Ammonium  (cytosol)
   Genes: HMPREF0077_RS07850 or HMPREF0077_RS06625
   Rhea 15892; KEGG R00256; MetaNetX MNXR100030

4. glutamate dehydrogenase (NAD), EC 1.4.1.4
   L-glutamate + H2O + NAD+ -> 2-Oxoglutarate + H+ + NADH + Ammonium  (cytosol)
   Genes: HMPREF0077_RS08525
   MetaNetX MNXR82979

5. L-Glutamate:NADP+ oxidoreductase (transaminating), EC 1.4.1.13
   2 L-glutamate + NADP+ <-> 2-Oxoglutarate + L-glutamine + H+ + NADPH  (cytosol)
   Genes: HMPREF0077_RS04915 and HMPREF0077_RS03680
   MetaNetX MNXR31609

Genes: HMPREF0077_RS04770, HMPREF0077_RS08525, HMPREF0077_RS07850, HMPREF0077_RS06625, HMPREF0077_RS04915, HMPREF0077_RS03680, HMPREF0077_RS06540